Pathway: Glycolysis / Gluconeogenesis - Salinibacterium sp. dk2585
KEGG pathway sald00010
Organism: Salinibacterium sp. dk2585 (Prokaryotes > Bacteria > Actinomycetota > Salinibacterium)
The steps and any description are KEGG's general ones. This genome's genes are matched to them by orthology.
Class: Metabolism > Carbohydrate metabolism

Glycolysis (Embden-Meyerhof pathway), glucose => pyruvate (module M00001, complete in this genome):
1) alpha-D-Glucose => alpha-D-Glucose 6-phosphate. ATP + alpha-D-Glucose <=> ADP + alpha-D-Glucose 6-phosphate (R01786, EC 2.7.1.2). Catalysed by glucokinase: FVA74_05585. Alternatively: Polyphosphate + alpha-D-Glucose <=> Polyphosphate + alpha-D-Glucose 6-phosphate (R02189, EC 2.7.1.63). Catalysed by polyphosphate glucokinase: FVA74_06940.
2) alpha-D-Glucose 6-phosphate <=> D-Fructose 6-phosphate (R13199, EC 5.3.1.9). Catalysed by glucose-6-phosphate isomerase: FVA74_06270.
3) D-Fructose 6-phosphate => D-Fructose 1,6-bisphosphate. ATP + D-Fructose 6-phosphate <=> ADP + D-Fructose 1,6-bisphosphate (R00756, EC 2.7.1.11). Catalysed by ATP-dependent phosphofructokinase / diphosphate-dependent phosphofructokinase: FVA74_13245.
4) D-Fructose 1,6-bisphosphate <=> Glycerone phosphate + D-Glyceraldehyde 3-phosphate (R01068, EC 4.1.2.13). Catalysed by fructose-bisphosphate aldolase, class II: fbaA (FVA74_10315).
5) Glycerone phosphate <=> D-Glyceraldehyde 3-phosphate. D-Glyceraldehyde 3-phosphate <=> Glycerone phosphate (R01015, EC 5.3.1.1). Catalysed by triosephosphate isomerase (TIM): FVA74_06300.
6) D-Glyceraldehyde 3-phosphate <=> 3-Phospho-D-glyceroyl phosphate. D-Glyceraldehyde 3-phosphate + Orthophosphate + NAD+ <=> 3-Phospho-D-glyceroyl phosphate + NADH + H+ (R01061, EC 1.2.1.12). Catalysed by glyceraldehyde 3-phosphate dehydrogenase (phosphorylating): FVA74_05520, gap (FVA74_06310).
7) 3-Phospho-D-glyceroyl phosphate <=> 3-Phospho-D-glycerate. ATP + 3-Phospho-D-glycerate <=> ADP + 3-Phospho-D-glyceroyl phosphate (R01512, EC 2.7.2.3). Catalysed by phosphoglycerate kinase: FVA74_06305.
8) 3-Phospho-D-glycerate <=> 2-Phospho-D-glycerate. 2-Phospho-D-glycerate <=> 3-Phospho-D-glycerate (R01518, EC 5.4.2.11). Catalysed by 2,3-bisphosphoglycerate-dependent phosphoglycerate mutase: FVA74_11980.
9) 2-Phospho-D-glycerate <=> Phosphoenolpyruvate. 2-Phospho-D-glycerate <=> Phosphoenolpyruvate + H2O (R00658, EC 4.2.1.11). Catalysed by enolase 1/2/3: FVA74_10495.
10) Phosphoenolpyruvate => Pyruvate. ATP + Pyruvate <=> ADP + Phosphoenolpyruvate (R00200, EC 2.7.1.40). Catalysed by pyruvate kinase: pyk (FVA74_06395).

Gluconeogenesis, oxaloacetate => fructose-6P (module M00003, complete in this genome):
1) Oxaloacetate => Phosphoenolpyruvate. GTP + Oxaloacetate <=> GDP + Phosphoenolpyruvate + CO2 (R00431, EC 4.1.1.32). Catalysed by phosphoenolpyruvate carboxykinase (GTP): FVA74_09470. Alternatively: ITP + Oxaloacetate <=> IDP + Phosphoenolpyruvate + CO2 (R00726, EC 4.1.1.32). Catalysed by phosphoenolpyruvate carboxykinase (GTP): FVA74_09470.
2) Phosphoenolpyruvate <=> 2-Phospho-D-glycerate. Reaction R00658 (FVA74_10495), as in step 9 of module M00001.
3) 2-Phospho-D-glycerate <=> 3-Phospho-D-glycerate. Reaction R01518 (FVA74_11980), as in step 8 of module M00001.
4) 3-Phospho-D-glycerate <=> 3-Phospho-D-glyceroyl phosphate. Reaction R01512 (FVA74_06305), as in step 7 of module M00001.
5) 3-Phospho-D-glyceroyl phosphate <=> D-Glyceraldehyde 3-phosphate. Reaction R01061 (FVA74_05520, gap), as in step 6 of module M00001.
6) D-Glyceraldehyde 3-phosphate <=> Glycerone phosphate. Reaction R01015 (FVA74_06300), as in step 5 of module M00001.
7) Glycerone phosphate + D-Glyceraldehyde 3-phosphate <=> D-Fructose 1,6-bisphosphate. Reaction R01068 (fbaA), as in step 4 of module M00001.
8) D-Fructose 1,6-bisphosphate => D-Fructose 6-phosphate. D-Fructose 1,6-bisphosphate + H2O <=> D-Fructose 6-phosphate + Orthophosphate (R00762, EC 3.1.3.11). Catalysed by fructose-1,6-bisphosphatase II: glpX (FVA74_10310).

Pyruvate oxidation, pyruvate => acetyl-CoA (module M00307, complete in this genome):
1) Pyruvate + Thiamin diphosphate => 2-(alpha-Hydroxyethyl)thiamine diphosphate. Pyruvate + Thiamin diphosphate <=> 2-(alpha-Hydroxyethyl)thiamine diphosphate + CO2 (R00014, EC 1.2.4.1). Catalysed by pyruvate dehydrogenase E1 component: aceE (FVA74_07035).
2) 2-(alpha-Hydroxyethyl)thiamine diphosphate + Enzyme N6-(lipoyl)lysine <=> [Dihydrolipoyllysine-residue acetyltransferase] S-acetyldihydrolipoyllysine + Thiamin diphosphate (R03270, EC 1.2.4.1). Catalysed by pyruvate dehydrogenase E1 component: aceE.
3) [Dihydrolipoyllysine-residue acetyltransferase] S-acetyldihydrolipoyllysine <=> Acetyl-CoA + Enzyme N6-(dihydrolipoyl)lysine. Acetyl-CoA + Enzyme N6-(dihydrolipoyl)lysine <=> CoA + [Dihydrolipoyllysine-residue acetyltransferase] S-acetyldihydrolipoyllysine (R02569, EC 2.3.1.12). Catalysed by pyruvate dehydrogenase E2 component (dihydrolipoyllysine-residue acetyltransferase): sucB (FVA74_06880).
* Alternative to steps 1-3: Pyruvate => Acetyl-CoA. Pyruvate + CoA + NAD+ <=> Acetyl-CoA + CO2 + NADH + H+ (R00209, EC 1.2.1.104). Catalysed by pyruvate dehydrogenase E1 component: aceE; dihydrolipoyl dehydrogenase: lpdA (FVA74_06875); pyruvate dehydrogenase E2 component (dihydrolipoyllysine-residue acetyltransferase): sucB.
4) Enzyme N6-(dihydrolipoyl)lysine <=> Enzyme N6-(lipoyl)lysine. Enzyme N6-(dihydrolipoyl)lysine + NAD+ <=> Enzyme N6-(lipoyl)lysine + NADH + H+ (R07618, EC 1.8.1.4). Catalysed by dihydrolipoyl dehydrogenase: lpdA.

Further reactions:
* alpha-D-Glucose <=> beta-D-Glucose (R01602, EC 5.1.3.3). Catalysed by aldose 1-epimerase: FVA74_12110.
* beta-D-Glucose => beta-D-Glucose 6-phosphate. ATP + beta-D-Glucose <=> ADP + beta-D-Glucose 6-phosphate (R01600, EC 2.7.1.2). Catalysed by glucokinase: FVA74_05585.
* beta-D-Glucose => beta-D-Glucose 6-phosphate. Polyphosphate + beta-D-Glucose <=> Polyphosphate + beta-D-Glucose 6-phosphate (R02187, EC 2.7.1.63). Catalysed by polyphosphate glucokinase: FVA74_06940.
* alpha-D-Glucose 6-phosphate <=> beta-D-Glucose 6-phosphate (R02739, EC 5.3.1.9). Catalysed by glucose-6-phosphate isomerase: FVA74_06270.
* alpha-D-Glucose 6-phosphate <=> beta-D-Fructose 6-phosphate (R02740, EC 5.3.1.9). Catalysed by glucose-6-phosphate isomerase: FVA74_06270.
* D-Fructose 6-phosphate <=> D-Fructose 1,6-bisphosphate. Diphosphate + D-Fructose 6-phosphate <=> Orthophosphate + D-Fructose 1,6-bisphosphate (R00764, EC 2.7.1.90). Catalysed by ATP-dependent phosphofructokinase / diphosphate-dependent phosphofructokinase: FVA74_13245.
* Acetate => Acetyl-CoA. ATP + Acetate + CoA <=> AMP + Diphosphate + Acetyl-CoA (R00235, EC 6.2.1.1). Catalysed by acetyl-CoA synthetase: acs (FVA74_00980), acs (FVA74_03445).
* Acetaldehyde <=> Acetate. Acetaldehyde + NAD+ + H2O <=> Acetate + NADH + H+ (R00710, EC 1.2.1.3). Catalysed by aldehyde dehydrogenase (NAD+): FVA74_01470, FVA74_10615, FVA74_09015.
* (S)-Lactate <=> Pyruvate. (S)-Lactate + NAD+ <=> Pyruvate + NADH + H+ (R00703, EC 1.1.1.27). Catalysed by L-lactate dehydrogenase: FVA74_05080.
* D-Glucose 1-phosphate <=> alpha-D-Glucose 6-phosphate (R00959, EC 5.4.2.2). Catalysed by phosphoglucomutase: FVA74_13105.

Modules complete in this genome:
* Glycolysis, core module involving three-carbon compounds (M00002)
* Gluconeogenesis, oxaloacetate => fructose-6P (M00003)
* Glycolysis (Embden-Meyerhof pathway), glucose => pyruvate (M00001)
* Pyruvate oxidation, pyruvate => acetyl-CoA (M00307)
